Glyoxylate and dicarboxylate metabolism - Reichenbachiella carrageenanivorans
KEGG pathway rcg00630
Organism: Reichenbachiella carrageenanivorans (Prokaryotes > Bacteria > Bacteroidota > Reichenbachiella)
Projected from a reference pathway through KEGG orthologs, so not all of it need apply to this organism.
Class: Metabolism > Carbohydrate metabolism

Glyoxylate cycle (module M00012, partly present):
1) Acetyl-CoA + Oxaloacetate <=> Citrate. Citrate + CoA <=> Acetyl-CoA + H2O + Oxaloacetate (R00351, EC 2.3.3.1). Catalysed by citrate synthase: N7E81_15840.
2) Citrate <=> cis-Aconitate. Citrate <=> cis-Aconitate + H2O (R01325, EC 4.2.1.3). Catalysed by aconitate hydratase 2 / 2-methylisocitrate dehydratase: N7E81_09655; aconitate hydratase A / 2-methylisocitrate dehydratase: N7E81_09660.
3) cis-Aconitate <=> Isocitrate. Isocitrate <=> cis-Aconitate + H2O (R01900, EC 4.2.1.3). Catalysed by aconitate hydratase 2 / 2-methylisocitrate dehydratase: N7E81_09655; aconitate hydratase A / 2-methylisocitrate dehydratase: N7E81_09660.
4) Isocitrate => Glyoxylate. Reaction R00479. No gene is listed for this step.
5) Acetyl-CoA + Glyoxylate => (S)-Malate. Reaction R00472 or R00473 then R10612. No gene is listed for this step.
6) (S)-Malate <=> Oxaloacetate. (S)-Malate + NAD+ <=> Oxaloacetate + NADH + H+ (R00342, EC 1.1.1.37). Catalysed by malate dehydrogenase: N7E81_18030.

Propanoyl-CoA metabolism, propanoyl-CoA => succinyl-CoA (module M00741, partly present):
1) Propanoyl-CoA => (S)-Methylmalonyl-CoA. ATP + Propanoyl-CoA + HCO3- <=> ADP + Orthophosphate + (S)-Methylmalonyl-CoA (R01859, EC 6.4.1.3). Catalysed by propionyl-CoA carboxylase beta subunit: N7E81_11150.
2) (S)-Methylmalonyl-CoA => (R)-Methylmalonyl-CoA. (R)-Methylmalonyl-CoA <=> (S)-Methylmalonyl-CoA (R02765, EC 5.1.99.1). Catalysed by methylmalonyl-CoA/ethylmalonyl-CoA epimerase: mce (N7E81_11760).
3) (R)-Methylmalonyl-CoA <=> Succinyl-CoA (R00833, EC 5.4.99.2). Catalysed by methylmalonyl-CoA mutase: N7E81_11800, scpA (N7E81_11805).

Further reactions:
* Acetyl-CoA => Acetoacetyl-CoA. 2 Acetyl-CoA <=> CoA + Acetoacetyl-CoA (R00238, EC 2.3.1.9). Catalysed by acetyl-CoA C-acetyltransferase: N7E81_08840.
* (2S)-Ethylmalonyl-CoA <=> (2R)-Ethylmalonyl-CoA (R09979, EC 5.1.99.1). Catalysed by methylmalonyl-CoA/ethylmalonyl-CoA epimerase: mce.
* Hydrogen peroxide => Oxygen. 2 Hydrogen peroxide <=> Oxygen + 2 H2O (R00009, EC 1.11.1.6). Catalysed by catalase: N7E81_17340.
* Glycine => L-Serine. 5,10-Methylenetetrahydrofolate + Glycine + H2O <=> Tetrahydrofolate + L-Serine (R00945, EC 2.1.2.1). Catalysed by glycine hydroxymethyltransferase: N7E81_06755.
* Glycine => Ammonia. Glycine + Tetrahydrofolate + NAD+ <=> 5,10-Methylenetetrahydrofolate + Ammonia + CO2 + NADH + H+ (R01221, EC 1.4.1.27). Catalysed by glycine cleavage system P protein (glycine dehydrogenase): gcvP (N7E81_00680); dihydrolipoyl dehydrogenase: lpdA (N7E81_06610), N7E81_09750, lpdA (N7E81_11255); glycine cleavage system T protein (aminomethyltransferase): gcvT (N7E81_07350); glycine cleavage system H protein: gcvH (N7E81_05100).
* Glycolaldehyde <=> Glycolate. Glycolaldehyde + NAD+ + H2O <=> Glycolate + NADH + H+ (R01333, EC 1.2.1.21). Catalysed by lactaldehyde dehydrogenase / glycolaldehyde dehydrogenase: aldA (N7E81_10780).
* L-Glutamate => L-Glutamine. ATP + L-Glutamate + Ammonia <=> ADP + Orthophosphate + L-Glutamine (R00253, EC 6.3.1.2). Catalysed by glutamine synthetase: N7E81_06385, N7E81_15280.
* Acetate => Acetyl-CoA. ATP + Acetate + CoA <=> AMP + Diphosphate + Acetyl-CoA (R00235, EC 6.2.1.1). Catalysed by acetyl-CoA synthetase: acs (N7E81_05490).
* 4-Hydroxy-2-oxoglutarate <=> Pyruvate + Glyoxylate (R00470, EC 4.1.3.42). Catalysed by 2-dehydro-3-deoxyphosphogluconate aldolase / (4S)-4-hydroxy-2-oxoglutarate aldolase: N7E81_10630, N7E81_12900.
* N-Formylderivatives => Formate. N-Formyl-L-glutamate + H2O <=> Formate + L-Glutamate (R00525, EC 3.5.1.68). Catalysed by N-formylglutamate deformylase: N7E81_02690.
* N-Formylderivatives => Formate. 10-Formyltetrahydrofolate + H2O <=> Formate + Tetrahydrofolate (R00944, EC 3.5.1.10). Catalysed by formyltetrahydrofolate deformylase: purU (N7E81_16815).
* meso-Tartaric acid <=> 2-Hydroxy-3-oxosuccinate. meso-Tartaric acid + NAD+ <=> 2-Hydroxy-3-oxosuccinate + NADH + H+ (R02545, EC 1.1.1.93). Catalysed by tartrate dehydrogenase/decarboxylase / D-malate dehydrogenase: N7E81_17135.
* (R,R)-Tartaric acid <=> 2-Hydroxy-3-oxosuccinate. (R,R)-Tartaric acid + NAD+ <=> 2-Hydroxy-3-oxosuccinate + NADH + H+ (R06180, EC 1.1.1.93). Catalysed by tartrate dehydrogenase/decarboxylase / D-malate dehydrogenase: N7E81_17135.

Compounds on the reference map, across all species:
Oxygen; CO2; Ammonia; Pyruvate; Acetyl-CoA; L-Glutamate; 2-Oxoglutarate; Hydrogen peroxide; Acetate; Oxaloacetate; Glycine; Succinate; Glyoxylate; L-Aspartate; Formate; L-Glutamine; L-Serine; Succinyl-CoA; Propanoyl-CoA; Glycerone phosphate; Butanoyl-CoA; (S)-Malate; Citrate; Glycolate; Hydroxypyruvate; 3-Phospho-D-glycerate; Oxalate; D-Glycerate; Glycolaldehyde; Isocitrate; Oxalyl-CoA; Acetoacetyl-CoA; cis-Aconitate; meso-Tartaric acid; 2-Phospho-D-glycerate; (S)-Methylmalonyl-CoA; Formyl-CoA; Crotonoyl-CoA; Pentanoyl-CoA; (R,R)-Tartaric acid; Dihydroxyfumarate; 2-Phosphoglycolate; 4-Hydroxy-2-oxoglutarate; 2-Hydroxy-3-oxopropanoate; D-Ribulose 1,5-bisphosphate; (R)-Methylmalonyl-CoA; Ethylene glycol; Mesaconate; 3-Ethylmalate; 3-Oxalomalate; 3-Propylmalate; Formyl phosphate; 2-Hydroxy-3-oxoadipate; 2-Hydroxy-3-oxosuccinate; trans-2,3-Epoxysuccinate; (R)-3-Hydroxybutanoyl-CoA; L-threo-3-Methylaspartate; L-Malyl-CoA; Iminoaspartate; L-erythro-3-Methylmalyl-CoA; 2-Methylfumaryl-CoA; N-Formylderivatives; (2S)-Ethylmalonyl-CoA; (2S)-Methylsuccinyl-CoA; D-erythro-3-Hydroxyaspartate; (2R)-Ethylmalonyl-CoA; D-Ribulose 1-phosphate

Modules complete in this genome:
* Glycine cleavage system (M00621)

Related pathways:
* Glycolysis / Gluconeogenesis; Citrate cycle (TCA cycle); Pentose phosphate pathway; Ascorbate and aldarate metabolism; Fatty acid degradation; Purine metabolism; Alanine, aspartate and glutamate metabolism; Glycine, serine and threonine metabolism; Cysteine and methionine metabolism; Pyruvate metabolism; Carbon fixation by Calvin cycle; Vitamin B6 metabolism; Nitrogen metabolism
